Axon guidance - Arvicola amphibius (Eurasian water vole)
KEGG pathway aamp04360
Organism: Arvicola amphibius (Eurasian water vole) (Eukaryotes > Animals > Mammals > Rodents)
Projected from a reference pathway through KEGG orthologs, so not all of it need apply to this organism.
Class: Organismal Systems > Development and regeneration

[Interactions and regulation (reference wiring, genes placed by orthology)]
  Ntng1 binds Lrrc4c.
  Ntn1 activates Dcc and the complex of Dcc + Unc5c group (Unc5c, Unc5d, Unc5a, Unc5b).
  Dcc activates Plcg1/Plcg2.
  Dcc activates Ptk2 by phosphorylation.
  Dcc binds Nck1.
  Nck1 binds Pak1 group (Pak1, Pak2, Pak3, Pak4, Pak5, 119814664 [PAK6]).
  Ptk2 activates Fyn and Src.
  Src activates Rac1 group (Rac1, Rac2, Rac3, 119814535 [RAC1]) and Cdc42/119806427 [CDC42].
  Cdc42/119806427 [CDC42] activates Pak1 group and Ablim1/Ablim3/Ablim2.
  Rac1 group activates Pak1 group and Ablim1/Ablim3/Ablim2.
  Fyn activates Rac1 group and Cdc42/119806427 [CDC42].
  Fyn inhibits Rhoa/119807840 [RHOA].
  Rhoa/119807840 [RHOA] activates Rock1/Rock2.
  Plcg1/Plcg2 indirectly activates Calcium cation.
  Calcium cation activates Ppp3cb group (Ppp3cb, Ppp3cc, Ppp3ca, Ppp3r1, Ppp3r2).
  Ppp3cb group activates Nfatc2/Nfatc3/Nfatc4 by dephosphorylation.
  Ntng2 binds Lrrc4.
  Rgma activates Neo1.
  Neo1 activates Ptk2.
  Neo1 binds Arhgef12.
  Ptk2 indirectly activates Rhoa/119807840 [RHOA].
  Rock1/Rock2 activates Myl9 group (Myl9, Myl12b, 119803849 [MYL12], 119822975 [MYL12]) by phosphorylation.
  Ptk2 activates Dcc and Unc5c group by phosphorylation.
  Unc5c group binds Ptpn11 group (Ptpn11, 119805816 [PTPN11], 119805822 [PTPN11], 119805823 [PTPN11], 119805839 [PTPN11], 119805847 [PTPN11], 119805907 [PTPN11], 119819932 [PTPN11]).
  Src activates Dcc and Unc5c group by phosphorylation.
  Efna4 group (Efna4, Efna1, Efna3, Efna2, Efna5) activates Rasa1, Fyn and Epha1 group (Epha1, Epha2, Epha3, Epha4, Epha5, Epha6, Epha7, Epha8).
  Epha1 group activates Abl1, Rasa1 and Ngef.
  Ngef activates Rhoa/119807840 [RHOA].
  Ngef inhibits Rac1 group and Cdc42/119806427 [CDC42].
  Rasa1 inhibits Hras group (Hras, Kras, Nras, 119804230 [KRAS]).
  Hras group indirectly activates Mapk3/Mapk1.
  Abl1 activates Enah.
  Efnb1/Efnb2/Efnb3 activates Nck2 and Ephb1 group (Ephb1, Ephb2, Ephb3, Ephb4, Ephb6).
  Efnb1/Efnb2/Efnb3 binds Rgs3.
  Rgs3 inhibits Gnai3 group (Gnai3, Gnai1, Gnai2, 119804038 [GNAI]).
  Nck2 activates Ptk2.
  Ephb1 group activates Abl1, Rasa1 and Ngef.
  Cxcl12 activates Cxcr4.
  Cxcr4 activates Gnai3 group.
  Slit1 activates Robo2 and Robo1.
  Robo1 activates Srgap1/Srgap3/Srgap2 and the complex of Nck2 + Pak1 group.
  The complex of Nck2 + Pak1 group activates Rac1 group.
  Srgap1/Srgap3/Srgap2 inhibits Cdc42/119806427 [CDC42].
  Robo2 activates Srgap1/Srgap3/Srgap2 and the complex of Nck2 + Pak1 group.
  Slit2 activates Robo2 and Robo1.
  Robo3 inhibits Robo1.
  Abl1 activates Enah, Robo2 and Robo1 by phosphorylation.
  Pak1 group binds Nck2.
  Sema3d group (Sema3d, Sema3c, Sema3a, Sema3e, Sema3b, Sema3f, Sema3g) activates Nrp1.
  L1cam activates Nrp1.
  Fes activates Plxna3 group (Plxna3, Plxna4, Plxna1, Plxna2) and Dpysl2 by phosphorylation.
  Plxna3 group activates Rac1 group.
  Plxna3 group binds Rnd1 and Nrp1.
  Pak1 group activates Limk1/Limk2 by phosphorylation.
  Limk1/Limk2 inhibits Cfl2/Cfl1 by phosphorylation.
  Rnd1 inhibits Rhoa/119807840 [RHOA].
  Fyn activates Plxna3 group and Cdk5 by phosphorylation.
  Cdk5 activates Dpysl2 by phosphorylation.
  Rhod inhibits Rnd1.
  Rhod binds Plxna3 group.
  Gsk3b activates Dpysl2 by phosphorylation.
  Sema4a group (Sema4a, Sema4b, Sema4f, Sema4g, Sema4c, 119816623 [SEMA4]) activates Plxnb3/Plxnb1/Plxnb2.
  Plxnb3/Plxnb1/Plxnb2 inhibits Rac1 group and Rras.
  Plxnb3/Plxnb1/Plxnb2 binds Met, Rnd1 and Arhgef12.
  Rras activates Rhoa/119807840 [RHOA].
  Rhoa/119807840 [RHOA] indirectly activates Raf1/119805902 [RAF1].
  Arhgef12 activates Rhoa/119807840 [RHOA].
  Rnd1 activates Rhoa/119807840 [RHOA].
  Sema7a activates Plxnc1 and Itgb1.
  Itgb1 indirectly activates Ptk2.
  Ptk2 indirectly activates Mapk3/Mapk1.
  Shh activates Ptch1 and Boc.
  Ptch1 activates Smo.
  Smo activates Prkca.
  Smo indirectly activates Calcium cation.
  Calcium cation activates Prkca.
  Prkca activates Ilk by phosphorylation.
  Boc activates Smo.
  Smo indirectly activates Fyn/Src by phosphorylation.
  Wnt5b/Wnt5a activates Fzd3 and Ryk.
  Ryk indirectly activates Calcium cation.
  Calcium cation activates Camk2g group (Camk2g, Camk2d, Camk2b, Camk2a).
  Fzd3 indirectly activates Calcium cation.
  Wnt4 activates Fzd3.
  Fzd3 indirectly activates Pik3cb group (Pik3cb, Pik3cd, Pik3ca, Pik3r1, Pik3r2, 119817743 [PIK3R1_2_3]).
  Pik3cb group indirectly activates Pdpk1.
  Pdpk1 indirectly activates the complex of Prkcz + Pard6a/Pard6g/Pard6b + Pard3.
  The complex of Prkcz + Pard6a/Pard6g/Pard6b + Pard3 inhibits Gsk3b by phosphorylation.
  The complex of Bmp7 + Gdf7 activates the complex of Bmpr1b + Bmpr2.
  The complex of Bmpr1b + Bmpr2 activates Limk1.
  Limk1 inhibits Cfl2/Cfl1 by phosphorylation.
  Trpc1 group (Trpc1, Trpc3, Trpc4, Trpc5, Trpc6) activates Bmpr2.
  Ppp3cb group activates Ssh3/Ssh2/Ssh1.
  Ssh3/Ssh2/Ssh1 activates Cfl2/Cfl1 by dephosphorylation.
  Pard3 binds the complex of Prkcz + Pard6a/Pard6g/Pard6b.

[Genes]
  Wnt4 (119817378): protein Wnt-4 [K00408]
  Wnt5b (119808280): protein Wnt-5b [K00444]
  Wnt5a (119827774): protein Wnt-5a isoform X1 [K00444]
  Pik3cb (119810503): phosphatidylinositol 4,5-bisphosphate 3-kinase catalytic subunit beta isoform isoform X1 [K00922; EC 2.7.1.153]
  Pik3cd (119816315): phosphatidylinositol 4,5-bisphosphate 3-kinase catalytic subunit delta isoform isoform X1 [K00922; EC 2.7.1.153]
  Pik3ca (119826317): LOW QUALITY PROTEIN: phosphatidylinositol 4,5-bisphosphate 3-kinase catalytic subunit alpha isoform [K00922; EC 2.7.1.153]
  Plcg1 (119814207): 1-phosphatidylinositol 4,5-bisphosphate phosphodiesterase gamma-1 isoform X1 [K01116; EC 3.1.4.11]
  Cdk5 (119806641): cyclin-dependent-like kinase 5 [K02090; EC 2.7.11.22]
  Fzd3 (119800348): frizzled-3 [K02329]
  Pik3r1 (119808979): phosphatidylinositol 3-kinase regulatory subunit alpha isoform X1 [K02649]
  Pik3r2 (119812102): phosphatidylinositol 3-kinase regulatory subunit beta [K02649]
  119817743: phosphoinositide-3-kinase regulatory subunit alpha/beta/delta [K02649]
  Prkca (119812144): protein kinase C alpha type [K02677; EC 2.7.11.13]
  Hras (119800249): GTPase HRas isoform X1 [K02833]
  Gsk3b (119824224): LOW QUALITY PROTEIN: glycogen synthase kinase-3 beta [K03083; EC 2.7.11.26]
  Cxcr4 (119827638): C-X-C chemokine receptor type 4 [K04189]
  Pard3 (119802077): partitioning defective 3 homolog isoform X1 [K04237]
  Ppp3cb (119800012): serine/threonine-protein phosphatase 2B catalytic subunit beta isoform isoform X1 [K04348; EC 3.1.3.16]
  Ppp3cc (119800123): serine/threonine-protein phosphatase 2B catalytic subunit gamma isoform isoform X1 [K04348; EC 3.1.3.16]
  Ppp3ca (119800939): serine/threonine-protein phosphatase 2B catalytic subunit alpha isoform [K04348; EC 3.1.3.16]
  Rasa1 (119809233): LOW QUALITY PROTEIN: ras GTPase-activating protein 1 [K04352]
  119805902: RAF proto-oncogene serine/threonine-protein kinase [K04366; EC 2.7.11.1]
  Raf1 (119808272): RAF proto-oncogene serine/threonine-protein kinase isoform X1 [K04366; EC 2.7.11.1]
  Mapk3 (119813356): mitogen-activated protein kinase 3 [K04371; EC 2.7.11.24]
  Mapk1 (119824680): mitogen-activated protein kinase 1 [K04371; EC 2.7.11.24]
  119814535: Ras-related C3 botulinum toxin substrate 1 [K04392]
  Rac1 (119824999): ras-related C3 botulinum toxin substrate 1 isoform X1 [K04392]
  119806427: cell division control protein 42 homolog [K04393]
  Cdc42 (119816496): cell division control protein 42 homolog [K04393]
  Pak1 (119802636): serine/threonine-protein kinase PAK 1 [K04409; EC 2.7.11.1]
  Pak2 (119824822): serine/threonine-protein kinase PAK 2 [K04410; EC 2.7.11.1]
  119807840: Ras homolog gene family, member A [K04513]
  Rhoa (119810493): transforming protein RhoA [K04513]
  Rock1 (119814203): rho-associated protein kinase 1 isoform X1 [K04514; EC 2.7.11.39]
  Camk2g (119800462): calcium/calmodulin-dependent protein kinase type II subunit gamma isoform X1 [K04515; EC 2.7.11.17]
  Camk2d (119800784): calcium/calmodulin-dependent protein kinase type II subunit delta isoform X1 [K04515; EC 2.7.11.17]
  Camk2b (119808786): calcium/calmodulin-dependent protein kinase type II subunit beta isoform X1 [K04515; EC 2.7.11.17]
  Camk2a (119814221): calcium/calmodulin-dependent protein kinase type II subunit alpha isoform X1 [K04515; EC 2.7.11.17]
  Gnai3 (119800621): guanine nucleotide-binding protein G(i) subunit alpha-3 [K04630]
  Gnai1 (119803872): guanine nucleotide-binding protein G(i) subunit alpha-1 isoform X1 [K04630]
  119804038: guanine nucleotide-binding protein G(i) subunit alpha-2-like [K04630]
  Gnai2 (119809628): guanine nucleotide-binding protein G(i) subunit alpha-2 [K04630]
  Bmpr2 (119804001): bone morphogenetic protein receptor type-2 [K04671; EC 2.7.11.30]
  Trpc1 (119809948): transient receptor potential cation channel subfamily C member 1 [K04964]
  Trpc3 (119826609): short transient receptor potential channel 3 isoform X1 [K04966]
  Trpc4 (119826578): transient receptor potential cation channel subfamily C member 4 [K04967]
  Trpc5 (119805077): short transient receptor potential channel 5 [K04968]
  Trpc6 (119809721): transient receptor potential cation channel subfamily C member 6 [K04969]
  Met (119806540): hepatocyte growth factor receptor [K05099; EC 2.7.10.1]
  Epha1 (119807992): Eph receptor A1 [K05102; EC 2.7.10.1]
  Epha2 (119816636): ephrin type-A receptor 2 isoform X1 [K05103; EC 2.7.10.1]
  Epha3 (119824770): Eph receptor A3 [K05104; EC 2.7.10.1]
  Epha4 (119820555): Eph receptor A4 [K05105; EC 2.7.10.1]
  Epha5 (119812695): Eph receptor A5 [K05106; EC 2.7.10.1]
  Epha6 (119824825): Eph receptor A6 [K05107; EC 2.7.10.1]
  Epha7 (119826249): EphA7 [K05108; EC 2.7.10.1]
  Epha8 (119816640): Eph receptor A8 [K05109; EC 2.7.10.1]
  Ephb1 (119809463): Eph receptor B1 [K05110; EC 2.7.10.1]
  Ephb2 (119816581): Eph receptor B2 [K05111; EC 2.7.10.1]
  Ephb3 (119824818): Eph receptor B3 [K05112; EC 2.7.10.1]
  Ephb4 (119824923): Eph receptor B4 [K05113; EC 2.7.10.1]
  Ephb6 (119807064): Eph receptor B6 [K05114; EC 2.7.10.1]
  Ryk (119810470): RYK receptor-like tyrosine kinase [K05128; EC 2.7.10.1]
  Efna4 (119801198): ephrin-A4 [K05462]
  Efna1 (119801284): ephrin-A1 isoform X1 [K05462]
  Efna3 (119801318): ephrin-A3 [K05462]
  Efna2 (119817904): ephrin-A2 [K05462]
  Efna5 (119820458): ephrin-A5 isoform X1 [K05462]
  Efnb1 (119804678): ephrin-B [K05463]
  Efnb2 (119813191): ephrin-B [K05463]
  Efnb3 (119813244): ephrin-B [K05463]
  Fyn (119821217): tyrosine-protein kinase Fyn isoform X1 [K05703; EC 2.7.10.2]
  Src (119814345): proto-oncogene tyrosine-protein kinase Src [K05704; EC 2.7.10.2]
  Itgb1 (119802025): integrin beta-1 [K05719]
  Ptk2 (119823930): focal adhesion kinase 1 isoform X1 [K05725; EC 2.7.10.2]
  Pak3 (119804765): serine/threonine-protein kinase PAK 3 isoform X1 [K05733; EC 2.7.11.1]
  Pak4 (119821511): serine/threonine-protein kinase PAK 4 [K05734; EC 2.7.11.1]
  119814664: p21-activated kinase 6 [K05735; EC 2.7.11.1]
  Pak5 (119815102): serine/threonine-protein kinase PAK 5 [K05736; EC 2.7.11.1]
  Limk1 (119824844): LIM domain kinase 1 [K05743; EC 2.7.11.1]
  Limk2 (119826815): LIM domain kinase 2 [K05744; EC 2.7.11.1]
  Enah (119827581): enabled [K05746]
  Cfl2 (119818935): cofilin [K05765]
  Cfl1 (119820626): cofilin [K05765]
  Ssh3 (119800088): LOW QUALITY PROTEIN: protein phosphatase Slingshot homolog 3 [K05766; EC 3.1.3.16, 3.1.3.48]
  Ssh2 (119812568): protein phosphatase Slingshot homolog 2 isoform X1 [K05766; EC 3.1.3.16, 3.1.3.48]
  Ssh1 (119824943): protein phosphatase Slingshot homolog 1 [K05766; EC 3.1.3.16, 3.1.3.48]
  Plcg2 (119801950): 1-phosphatidylinositol 4,5-bisphosphate phosphodiesterase gamma-2 [K05859; EC 3.1.4.11]
  Pard6a (119802215): partitioning defective 6 homolog alpha isoform X1 [K06093]
  Pard6g (119814892): partitioning defective 6 homolog gamma [K06093]
  Pard6b (119815544): partitioning defective 6 homolog beta [K06093]
  Ptch1 (119817589): LOW QUALITY PROTEIN: protein patched homolog 1 [K06225]
  Smo (119807508): smoothened homolog [K06226]
  Ppp3r1 (119823004): calcineurin subunit B type 1 [K06268]
  Ppp3r2 (119826596): calcineurin subunit B type 2 [K06268]
  Ilk (119824629): integrin-linked protein kinase [K06272; EC 2.7.11.1]
  Pdpk1 (119813044): 3-phosphoinositide-dependent protein kinase 1 [K06276; EC 2.7.11.1]
  Sema4a (119800913): semaphorin 4 [K06521]
  Sema4b (119802688): semaphorin 4 [K06521]
  Sema4f (119808102): semaphorin 4 [K06521]
  Sema4g (119814556): semaphorin 4 [K06521]
  119816623: semaphorin 4 [K06521]
  Sema4c (119823922): semaphorin 4 [K06521]
  Sema7a (119810166): semaphorin 7 [K06529]
  L1cam (119805033): L1 cell adhesion molecule [K06550]
  Plxnc1 (119803326): plexin C [K06572]
  Abl1 (119818860): tyrosine-protein kinase ABL1 isoform X1 [K06619; EC 2.7.10.2]
  Nrp1 (119801979): neuropilin 1 [K06724]
  Robo1 (119825236): roundabout, axon guidance receptor 1 [K06753]
  Robo2 (119824707): roundabout, axon guidance receptor 2 [K06754]
  Robo3 (119809808): roundabout, axon guidance receptor 3 [K06755]
  Dcc (119815383): deleted in colorectal carcinoma [K06765]
  Neo1 (119809827): neogenin isoform X1 [K06766]
  Plxna3 (119804644): plexin A [K06820]
  Plxna4 (119806994): plexin A [K06820]
  Plxna1 (119807793): plexin A [K06820]
  Plxna2 (119827331): plexin A [K06820]
  Plxnb3 (119805015): plexin B [K06821]
  Plxnb1 (119809111): plexin B [K06821]
  Plxnb2 (119822402): plexin B [K06821]
  Slit1 (119818628): slit 1 [K06838]
  Slit2 (119815951): slit 2 [K06839]
  Sema3d (119803893): semaphorin 3 [K06840]
  Sema3c (119803903): semaphorin 3 [K06840]
  Sema3a (119803908): semaphorin 3 [K06840]
  Sema3e (119803944): semaphorin 3 [K06840]
  Sema3b (119809977): semaphorin 3 [K06840]
  Sema3f (119810461): semaphorin 3 [K06840]
  Sema3g (119827546): semaphorin 3 [K06840]
  Sema5a (119810728): semaphorin 5 [K06841]
  Sema5b (119824798): semaphorin 5 [K06841]
  Sema6c (119800849): semaphorin 6 [K06842]
  Sema6b (119811905): semaphorin 6 [K06842]
  Sema6d (119814875): semaphorin 6 [K06842]
  Sema6a (119815402): semaphorin 6 [K06842]
  Ntn1 (119812140): netrin 1 [K06843]
  Ntn3 (119813653): netrin 3 [K06844]
  Ntn4 (119803260): netrin 4 [K06845]
  119805816: LOW QUALITY PROTEIN: tyrosine-protein phosphatase non-receptor type 11-like [K07293; EC 3.1.3.48]
  119805822: tyrosine-protein phosphatase non-receptor type 11-like [K07293; EC 3.1.3.48]
  119805823: tyrosine-protein phosphatase non-receptor type 11-like [K07293; EC 3.1.3.48]
  119805839: tyrosine-protein phosphatase non-receptor type 11-like [K07293; EC 3.1.3.48]
  119805847: LOW QUALITY PROTEIN: tyrosine-protein phosphatase non-receptor type 11-like [K07293; EC 3.1.3.48]
  119805907: LOW QUALITY PROTEIN: tyrosine-protein phosphatase non-receptor type 11-like [K07293; EC 3.1.3.48]
  119819932: LOW QUALITY PROTEIN: tyrosine-protein phosphatase non-receptor type 11-like [K07293; EC 3.1.3.48]
  Ptpn11 (119824805): tyrosine-protein phosphatase non-receptor type 11 isoform X1 [K07293; EC 3.1.3.48]
  Nck1 (119809695): cytoplasmic protein NCK1 [K07365]
  Ablim1 (119805927): actin-binding LIM protein [K07520]
  Ablim3 (119815797): actin-binding LIM protein [K07520]
  Ablim2 (119825843): actin-binding LIM protein [K07520]
  Unc5c (119801177): netrin receptor unc-5 [K07521]
  Unc5d (119812827): netrin receptor unc-5 [K07521]
  Unc5a (119817413): netrin receptor unc-5 [K07521]
  Unc5b (119822759): netrin receptor unc-5 [K07521]
  Ntng1 (119801094): netrin-G1 [K07522]
  Lrrc4c (119815596): netrin-G1 ligand [K07523]
  Rgs3 (119816401): regulator of G-protein signalling 3 [K07524]
  Ngef (119821199): neuronal guanine nucleotide exchange factor [K07525]
  Srgap1 (119803329): SLIT-ROBO Rho GTPase activating protein [K07526]
  Srgap3 (119807057): SLIT-ROBO Rho GTPase activating protein [K07526]
  Srgap2 (119827359): SLIT-ROBO Rho GTPase activating protein [K07526]
  Fes (119802624): tyrosine-protein kinase Fes/Fps [K07527; EC 2.7.10.2]
  Dpysl2 (119799985): dihydropyrimidinase-related protein 2 [K07528]
  Rhod (119818405): Ras homolog gene family, member D [K07530]
  Rnd1 (119823048): Rho family GTPase 1 [K07531]
  Arhgef12 (119809042): rho guanine nucleotide exchange factor 12 isoform X1 [K07532]
  119804230: GTPase KRas [K07827]
  Kras (119806318): GTPase KRas isoform X1 [K07827]
  Nras (119801497): GTPase NRas [K07828]
  Rras (119802651): ras-related protein R-Ras [K07829]
  Rac2 (119822752): ras-related C3 botulinum toxin substrate 2 [K07860]
  Rac3 (119812100): ras-related C3 botulinum toxin substrate 3 isoform X1 [K07861]
  Cxcl12 (119806470): stromal cell-derived factor 1 isoform X1 [K10031]
  Shh (119808182): LOW QUALITY PROTEIN: sonic hedgehog protein [K11988]
  Myl9 (119814192): myosin regulatory light polypeptide 9 isoform X1 [K12755]
  Myl12b (119803848): myosin regulatory light chain 12B [K12757]
  119803849: myosin regulatory light polypeptide 9 [K12757]
  119822975: myosin regulatory light chain 12B-like [K12757]
  Bmpr1b (119800949): bone morphogenetic protein receptor type-1B isoform X1 [K13578; EC 2.7.11.30]
  Lrrc4 (119807854): netrin-G2 ligand [K16351]
  Ntng2 (119819310): netrin-G2 [K16359]
  Bmp7 (119814841): bone morphogenetic protein 7 [K16621]
  Nfatc2 (119815528): nuclear factor of activated T-cells, cytoplasmic 2 isoform X1 [K17332]
  Nfatc3 (119801672): nuclear factor of activated T-cells, cytoplasmic 3 isoform X1 [K17333]
  Nfatc4 (119800411): nuclear factor of activated T-cells, cytoplasmic 4 isoform X1 [K17334]
  Rock2 (119807701): rho-associated protein kinase 2 isoform X1 [K17388; EC 2.7.11.39]
  Prkcz (119816609): protein kinase C zeta type [K18952; EC 2.7.11.13]
  Nck2 (119823603): cytoplasmic protein NCK2 [K19862]
  Gdf7 (119806758): LOW QUALITY PROTEIN: growth/differentiation factor 7 [K20013]
  Boc (119825142): brother of CDO [K20020]
  Rgma (119803004): repulsive guidance molecule A [K23096]
